Glycogen biosynthesis in Micromonospora echinospora

Class: Glycan biosynthesis. Proteins placed by automatic annotation (unreviewed entries).

Member: glucose-1-phosphate adenylyltransferase (EC 2.7.7.27). Genes: glgC (GA0070618_0087, A0A1C4U7K9)
  alpha-D-glucose 1-phosphate + ATP + H(+) = ADP-alpha-D-glucose + diphosphate [RHEA:12120]
Other members. Genes: glgB (GA0070618_0099, A0A1C4U889)
